Reactions with no subsystem in Sphingobacterium thalpophilum DSM 11723
Subsystem of EMBL GEMs Sphingobacterium thalpophilum DSM 11723, a genome-scale metabolic model of Sphingobacterium thalpophilum DSM 11723. It holds 18 reactions and 12 genes.

1. Arsenate reductase (thioredoxin), EC 1.20.4.4
   Arsenate + Reduced thioredoxin => Arsenite + H2O + Oxidized thioredoxin  (cytosol)
   Genes: WP_028070898.1

2. CYSS2, EC 2.5.1.47
   O-Acetyl-L-serine + Thiosulfate => Acetate + S-Sulfo-L-cysteine  (cytosol)
   Genes: cysM [WP_028072385_1]

3. SCYSSL
   2 Reduced glutathione + S-Sulfo-L-cysteine <=> L-Cysteine + Oxidized glutathione + H+ + Sulfite  (cytosol)

4. Biomass reaction
   0.000215957 10-Formyltetrahydrofolate + 0.497466 L-Alanine + 0.000215957 S-Adenosyl-L-methionine + 0.286451 L-Arginine + 0.233442 L-Asparagine + 0.233442 L-Aspartate + 52.4155 ATP + 0.00504062 Calcium + 0.00504062 Chloride + 0.000557809 CoA + 9.68419e-05 Co2+ + 0.129292 CTP + 0.000686609 Cu2+ + 0.0886878 L-Cysteine + 0.0253397 DATP + 0.0261638 DCTP + 0.0261638 DGTP + 0.0253397 DTTP + 0.000215957 FAD + 0.00650293 Fe2+ + 0.00756142 Fe3+ + 0.254849 L-Glutamine + 0.254849 L-Glutamate + 0.59329 Glycine + 0.208303 GTP + 47.0666 H2O + 0.0917461 L-Histidine + 0.281354 L-Isoleucine + 0.189029 Potassium + 0.436303 L-Leucine + 0.332324 L-Lysine + 0.148832 L-Methionine + 0.00840103 Magnesium + 0.000215957 5,10-Methylenetetrahydrofolate + 0.000669178 Mn2+ + 9.68419e-05 Menaquinol 8 + 0.00177318 NAD+ + 0.000432883 NADP+ + 0.179414 L-Phenylalanine + 0.214074 L-Proline + 0.000215957 Pyridoxal 5'-phosphate + 0.000215957 Riboflavin + 0.208977 L-Serine + 0.004201 Sulfate + 0.000215957 5,6,7,8-Tetrahydrofolate + 0.000215957 Thiamine diphosphate + 0.245675 L-Threonine + 0.0550478 L-Tryptophan + 0.133541 L-Tyrosine + 0.0968419 Undecaprenyl-diphospho-N-acetylmuramoyl-(N-acetylglucosamine)-L-ala-D-glu-meso-2,6-diaminopimeloyl-D-ala-D-ala + 0.139553 UTP + 0.409798 L-Valine + 0.000330231 Zinc => 52.2462 ADP + 52.2462 H+ + 52.242 Phosphate + 0.749462 Diphosphate  (cytosol)

5. Sulfite reductase (ferredoxin dependent)
   8 H+ + Sulfite + 3 Ferredoxin (reduced form 4:2) => 3 H2O + Hydrogen sulfide + 3 Ferredoxin (oxidized form 4:2)  (cytosol)

6. Cysteine transaminase irreversible, EC 2.6.1.3
   L-Glutamate + Mercaptopyruvate => 2-Oxoglutarate + L-Cysteine  (cytosol)
   Genes: FGL37_RS18835 [WP_028070870_1]

7. Cystathionine b synthase
   L-Homocysteine + L-Serine => H2O + L Cystathionine  (cytosol)

8. Cystathionine g lyase
   H2O + L Cystathionine => 2-Oxobutanoate + L-Cysteine + Ammonium  (cytosol)
   Genes: FGL37_RS08840 [WP_028071738_1]

9. 3 hydroxyacyl CoA dehydratase  3 hydroxydodecanoyl CoA
   (S)-3-Hydroxydodecanoyl-CoA <=> H2O + Trans Dodec 2 enoyl CoA  (cytosol)

10. Glutathione peroxidase
   Oxidized glutathione + 2 H2O <=> 2 Reduced glutathione + Hydrogen peroxide  (extracellular space)
   Genes: FGL37_RS02685 [WP_028071359_1]

11. 3 hydroxyacyl CoA dehydrogenase  acetoacetyl CoA
   Acetoacetyl-CoA + H+ + NADH <=> NAD+ + S 3 Hydroxybutyryl CoA  (cytosol)
   Genes: FGL37_RS09500 [WP_037534415_1]

12. 3 hydroxyacyl CoA dehydratase  3 hydroxybutanoyl CoA
   S 3 Hydroxybutyryl CoA <=> Crotonoyl-CoA + H2O  (cytosol)

13. IMP cyclohydrolase, EC 3.5.4.10
   5-Formamido-1-(5-phospho-D-ribosyl)imidazole-4-carboxamide => H2O + IMP  (cytosol)
   Genes: purH [WP_028068540_1]

14. Acetohydroxy acid isomeroreductase, EC 1.1.1.86
   (S)-2-Acetolactate + H+ + NADPH => (R)-2,3-Dihydroxy-3-methylbutanoate + NADP+  (cytosol)
   Genes: ilvC [WP_028071928_1]

15. Phosphoglycerate kinase
   3-Phospho-D-glyceroyl phosphate + ADP <=> 3-Phospho-D-glycerate + ATP  (cytosol)
   Genes: FGL37_RS15200 [WP_028069168_1]

16. Phosphoglycerate mutase, EC 5.4.2.12
   3-Phospho-D-glycerate <=> D-Glycerate 2-phosphate  (cytosol)
   Genes: gpmI [WP_028070049_1]

17. Succinyldiaminopimelate transaminase, EC 2.6.1.17
   L-Glutamate + N-Succinyl-2-L-amino-6-oxoheptanedioate => 2-Oxoglutarate + N-Succinyl-LL-2,6-diaminoheptanedioate  (cytosol)
   Genes: FGL37_RS04810 [WP_028071555_1]

18. Xylose isomerase, EC 5.3.1.5
   D-Fructose => D-Glucose  (cytosol)
   Genes: xylA [WP_028070035_1]